EMBL GEMs Thermus thermophilus HB8: Alternate Carbon Metabolism
Organism: Thermus thermophilus HB8
71 reactions and 62 genes.
The model file names no subsystems; reactions are grouped by the subsystem or pathway that their identifiers have in BiGG, VMH, KEGG or MetaCyc, so a group may be only a fragment of its pathway.

1. 2hh24dd hydratase
   H2O + 2-Hydroxyhepta-2-4-dienedioate -> 2,4-Dihydroxyhept-2-enedioate  (cytosol)
   Genes: YP_144325.1

2. 2,4-dihydroxyhept-2-ene-1,7-dioic acid aldolase, EC 4.1.2.52
   2,4-Dihydroxyhept-2-enedioate -> Pyruvate + Succinic semialdehyde  (cytosol)

3. Methylisocitrate lyase, EC 4.1.3.30
   Methylisocitrate <-> Pyruvate + Succinate  (cytosol)

4. Propanoyl-CoA: succinate CoA-transferase, EC 2.8.3.1
   Propanoyl-CoA + Succinate -> Propionate (n-C3:0) + Succinyl-CoA  (cytosol)

5. Acetate-CoA ligase (ADP-forming), EC 6.2.1.13
   ATP + CoA + Propionate (n-C3:0) -> ADP + Phosphate + Propanoyl-CoA  (cytosol)
   Genes: YP_144551.1

6. 2-methylcitrate synthase, EC 2.3.3.5
   H2O + Oxaloacetate + Propanoyl-CoA -> 2-Methylcitrate + CoA + H+  (cytosol)

7. 2-methylcitrate dehydratase, EC 4.2.1.79
   2-Methylcitrate -> Cis-2-Methylaconitate + H2O  (cytosol)

8. 2-methylisocitrate dehydratase, EC 4.2.1.99
   Cis-2-Methylaconitate + H2O <-> Methylisocitrate  (cytosol)
   Genes: YP_143992.1

9. Methylmalonyl-CoA mutase, EC 5.4.99.2
   Succinyl-CoA -> (R)-Methylmalonyl-CoA  (cytosol)
   Genes: YP_144304.1 and YP_144512.1

10. Methylmalonyl-CoA epimerase, EC 5.1.99.1
   (R)-Methylmalonyl-CoA <-> (S)-Methylmalonyl-CoA  (cytosol)
   Genes: YP_143658.1 or YP_143958.1

11. Methylmalonyl-CoA decarboxylase, EC 4.1.1.9
   H+ + (S)-Methylmalonyl-CoA -> CO2 + Propanoyl-CoA  (cytosol)

12. 5-dehydro-D-gluconate reductase, EC 1.1.1.69
   5-Dehydro-D-gluconate + H+ + NADPH <-> D-Gluconate + NADP+  (cytosol)
   Genes: YP_143399.1 or YP_145255.1

13. N-Acetylneuraminate lyase, EC 4.1.3.3
   N-Acetylneuraminate -> N-Acetyl-D-mannosamine + Pyruvate  (cytosol)
   Genes: YP_144003.1

14. N-acetyl-D-mannosamine kinase, EC 2.7.1.60
   N-Acetyl-D-mannosamine + ATP -> N-Acetyl-D-mannosamine 6-phosphate + ADP + H+  (cytosol)

15. N-acetylmannosamine 6-phosphate epimerase, EC 5.1.3.9
   N-Acetyl-D-mannosamine 6-phosphate <-> N-Acetyl-D-glucosamine 6-phosphate  (cytosol)

16. Alcohol dehydrogenase (glycerol), EC 1.1.1.72
   D-Glyceraldehyde + H+ + NADH <-> Glycerol + NAD+  (cytosol)

17. Glycerol kinase, EC 2.7.1.30
   ATP + Glycerol -> ADP + Glycerol 3-phosphate + H+  (cytosol)
   Genes: YP_145381.1

18. Glycerol-3-phosphate dehydrogenase (NADP), EC 1.1.1.94
   Glycerol 3-phosphate + NADP+ <-> Dihydroxyacetone phosphate + H+ + NADPH  (cytosol)
   Genes: YP_145006.1

19. Alkaline phosphatase, EC 3.1.3.2
   Dihydroxyacetone phosphate + H2O -> Dihydroxyacetone + Phosphate  (cytosol)
   Genes: YP_145306.1

20. Tagatose-bisphosphate aldolase, EC 4.1.2.40
   D-Tagatose 1,6-biphosphate <-> Dihydroxyacetone phosphate + Glyceraldehyde 3-phosphate  (cytosol)

21. L-fucose isomerase, EC 5.3.1.3
   D Arabinose <-> D-Ribulose  (cytosol)
   Genes: YP_144590.1

22. 3,5-cyclic-nucleotide phosphodiesterase
   H2O + Cyclic diguanosine monophosphate -> H+ + 5-Phosphoguanylyl(3->5)guanosine  (cytosol)
   Genes: YP_144261.1 or YP_144642.1 or YP_144768.1

23. 2-dehydro-3-deoxygluconokinase, EC 2.7.1.45
   2-Dehydro-3-deoxy-D-gluconate + ATP -> 2-Dehydro-3-deoxy-D-gluconate 6-phosphate + ADP + H+  (cytosol)
   Genes: YP_145318.1

24. Deoxyribokinase, EC 2.7.1.15
   ATP + Deoxyribose -> 2-Deoxy-D-ribose 5-phosphate + ADP + H+  (cytosol)
   Genes: YP_143697.1

25. Deoxyribose-phosphate aldolase, EC 4.1.2.4
   2-Deoxy-D-ribose 5-phosphate -> Acetaldehyde + Glyceraldehyde 3-phosphate  (cytosol)
   Genes: YP_144452.1

26. Aldehyde dehydrogenase (acetaldehyde, NAD), EC 1.2.1.5
   Acetaldehyde + H2O + NAD+ -> Acetate + 2 H+ + NADH  (cytosol)
   Genes: YP_144131.1

27. Phosphopentomutase 2 (deoxyribose), EC 5.4.2.7
   2-Deoxy-D-ribose 1-phosphate <-> 2-Deoxy-D-ribose 5-phosphate  (cytosol)
   Genes: YP_143590.1

28. A-galactosidase (melibiose), EC 3.2.1.22
   H2O + Melibiose -> D-Galactose + D-Glucose  (cytosol)
   Genes: YP_144913.1 or YP_145272.1 or YP_145354.1

29. Galactokinase, EC 2.7.1.6
   ATP + D-Galactose <-> ADP + Alpha-D-Galactose 1-phosphate + H+  (cytosol)
   Genes: YP_143861.1

30. Hydroxypyruvate reductase (NADH), EC 1.1.1.81
   H+ + Hydroxypyruvate + NADH -> (R)-Glycerate + NAD+  (cytosol)
   Genes: YP_144218.1

31. Tartronate semialdehyde reductase, EC 1.1.1.60
   2-Hydroxy-3-oxopropanoate + H+ + NADH <-> (R)-Glycerate + NAD+  (cytosol)
   Genes: YP_143503.1

32. L-idonate 5-dehydrogenase, EC 1.1.1.366
   5-Dehydro-D-gluconate + H+ + NADH <-> L-Idonate + NAD+  (cytosol)

33. B-galactosidase, EC 3.2.1.23
   H2O + Lactose -> D-Galactose + D-Glucose  (cytosol)
   Genes: YP_145271.1 or YP_145273.1

34. 2-oxopent-4-enoate hydratase, EC 4.2.1.80
   H2O + 2-Oxopent-4-enoate -> 4-Hydroxy-2-oxopentanoate  (cytosol)
   Genes: YP_145478.1 or YP_145480.1

35. 4-hydroxy-2-oxopentanoate aldolase, EC 4.1.3.39
   4-Hydroxy-2-oxopentanoate -> Acetaldehyde + Pyruvate  (cytosol)
   Genes: YP_145485.1

36. Phenylacetate-CoA ligase, EC 6.2.1.30
   ATP + CoA + Phenylacetic acid -> AMP + Phenylacetyl-CoA + Diphosphate  (cytosol)
   Genes: YP_143777.1 or YP_144232.1

37. Ring 1,2-phenylacetyl-CoA epoxidase (NADPH)
   H+ + NADPH + O2 + Phenylacetyl-CoA -> H2O + NADP+ + Ring 1,2-epoxyphenylacetyl-CoA  (cytosol)

38. Ring 1,2-epoxyphenylacetyl-CoA isomerase (oxepin-CoA forming)
   Ring 1,2-epoxyphenylacetyl-CoA <-> 2-oxepin-2(3H)-ylideneacetyl-CoA  (cytosol)
   Genes: YP_143556.1

39. Oxepin-CoA hydrolase/ 3-oxo-5,6-dehydrosuberyl-CoA semialdehyde dehydrogenase (NADP+)
   2-oxepin-2(3H)-ylideneacetyl-CoA + 2 H2O + NADP+ -> 3-oxo-5,6-dehydrosuberyl-CoA + 2 H+ + NADPH  (cytosol)
   Genes: YP_144234.1

40. 3-oxo-5,6-dehydrosuberyl-CoA thiolase, EC 2.3.1.223
   3-oxo-5,6-dehydrosuberyl-CoA + CoA -> 2,3-dehydroadipyl-CoA + Acetyl-CoA  (cytosol)
   Genes: YP_143556.1 and YP_144253.1

41. 2,3-dehydroadipyl-CoA hydratase, EC 4.2.1.17
   2,3-dehydroadipyl-CoA + H2O <-> (3S)-3-Hydroxyadipyl-CoA  (cytosol)

42. 3-hydroxyadipyl-CoA dehydrogenase (NAD+), EC 1.1.1.35
   (3S)-3-Hydroxyadipyl-CoA + NAD+ <-> H+ + NADH + 3-Oxoadipyl-CoA  (cytosol)

43. Phosphofructokinase, EC 2.7.1.56
   ATP + D-Tagatose 6-phosphate -> ADP + H+ + D-Tagatose 1,6-biphosphate  (cytosol)
   Genes: YP_145228.1

44. Phosphoglycolate phosphatase, EC 3.1.3.18
   2-Phosphoglycolate + H2O -> Glycolate + Phosphate  (cytosol)
   Genes: YP_144775.1 or YP_145089.1

45. Glycolate oxidase
   Glycolate + Ubiquinone-8 -> Glyoxylate + Ubiquinol-8  (cytosol)
   Genes: (YP_143770.1 and YP_143771.1) or (YP_143331.1 and YP_143769.1 and YP_143771.1)

46. Glycolate oxidase
   Glycolate + Menaquinone 8 -> Glyoxylate + Menaquinol 8  (cytosol)
   Genes: (YP_143770.1 and YP_143771.1) or (YP_143331.1 and YP_143769.1 and YP_143771.1)

47. Glycolate oxidase
   2-Demethylmenaquinone 8 + Glycolate -> 2-Demethylmenaquinol 8 + Glyoxylate  (cytosol)
   Genes: (YP_143770.1 and YP_143771.1) or (YP_143331.1 and YP_143769.1 and YP_143771.1)

48. Phosphoglucomutase, EC 5.4.2.5
   D-Glucose 1-phosphate <-> D-Glucose 6-phosphate  (cytosol)
   Genes: YP_143619.1 or YP_143916.1 or YP_144322.1 or YP_145089.1

49. Alpha,alpha-trehalose-phosphate synthase (UDP-forming), EC 2.4.1.15
   D-Glucose 6-phosphate + UDPglucose -> H+ + Alpha,alpha'-Trehalose 6-phosphate + UDP  (cytosol)
   Genes: YP_143746.1

50. Trehalose-6-phosphate hydrolase, EC 3.2.1.93
   H2O + Alpha,alpha'-Trehalose 6-phosphate -> D-Glucose 6-phosphate + D-Glucose  (cytosol)
   Genes: YP_143747.1

51. Trehalose-phosphatase, EC 3.1.3.12
   H2O + Alpha,alpha'-Trehalose 6-phosphate -> Phosphate + Trehalose  (cytosol)
   Genes: YP_143745.1

52. Maltose trehalose isomerase, EC 5.4.99.16
   Trehalose <-> Maltose  (cytosol)
   Genes: YP_143744.1

53. Amylomaltase (maltotriose), EC 2.4.1.25
   Maltose + Maltotriose -> D-Glucose + Maltotetraose  (cytosol)
   Genes: YP_144527.1

54. Amylomaltase (maltotetraose), EC 2.4.1.25
   Maltose + Maltotetraose -> D-Glucose + Maltopentaose  (cytosol)
   Genes: YP_144527.1

55. Amylomaltase (maltopentaose), EC 2.4.1.25
   Maltose + Maltopentaose -> D-Glucose + Maltohexaose  (cytosol)
   Genes: YP_144527.1

56. Amylomaltase (maltohexaose), EC 2.4.1.25
   Maltose + Maltohexaose -> D-Glucose + Maltoheptaose  (cytosol)
   Genes: YP_144527.1

57. Maltodextrin glucosidase (maltoheptaose), EC 3.2.1.20
   H2O + Maltoheptaose -> D-Glucose + Maltohexaose  (cytosol)
   Genes: YP_143747.1 or YP_144913.1 or YP_145272.1

58. Maltodextrin glucosidase (maltohexaose), EC 3.2.1.20
   H2O + Maltohexaose -> D-Glucose + Maltopentaose  (cytosol)
   Genes: YP_143747.1 or YP_144913.1 or YP_145272.1

59. Maltodextrin glucosidase (maltopentaose), EC 3.2.1.74
   H2O + Maltopentaose -> D-Glucose + Maltotetraose  (cytosol)
   Genes: YP_143747.1 or YP_144913.1 or YP_145272.1

60. Maltodextrin glucosidase (maltotetraose)
   H2O + Maltotetraose -> D-Glucose + Maltotriose  (cytosol)
   Genes: YP_143747.1 or YP_144829.1 or YP_144913.1 or YP_145272.1

61. Maltodextrin glucosidase (maltotriose), EC 3.2.1.20
   H2O + Maltotriose -> D-Glucose + Maltose  (cytosol)
   Genes: YP_143747.1 or YP_144829.1 or YP_144913.1 or YP_145272.1

62. Phosphomannomutase, EC 5.4.2.8
   D-Mannose 1-phosphate <-> D-Mannose 6-phosphate  (cytosol)
   Genes: YP_143916.1

63. Mannose-6-phosphate isomerase, EC 5.3.1.8
   D-Mannose 6-phosphate <-> D-Fructose 6-phosphate  (cytosol)
   Genes: YP_144611.1 or YP_144727.1 or YP_145016.1 or YP_145017.1

64. Phosphopentomutase, EC 5.4.2, 5.4.2.2, 5.4.2.7
   Alpha-D-Ribose 1-phosphate <-> Alpha-D-Ribose 5-phosphate  (cytosol)
   Genes: YP_143590.1 or YP_143916.1

65. Ribokinase, EC 2.7.1.15
   ATP + D-Ribose -> ADP + H+ + Alpha-D-Ribose 5-phosphate  (cytosol)
   Genes: YP_143697.1

66. Sucrose hydrolyzing enzyme, EC 3.2.1.48
   H2O + Sucrose -> D-Fructose + D-Glucose  (cytosol)
   Genes: YP_143747.1

67. Hexokinase (D-fructose:ATP), EC 2.7.1.4
   ATP + D-Fructose -> ADP + D-Fructose 6-phosphate + H+  (cytosol)
   Genes: YP_144258.1

68. UDPglucose 4-epimerase, EC 5.1.3.2
   UDPglucose <-> UDPgalactose  (cytosol)
   Genes: YP_143857.1 or YP_145337.1

69. 3-methyl-2-oxopentanoate dehydrogenase (ferredoxin)
   (S)-3-Methyl-2-oxopentanoate + CoA + Ferredoxin (oxidized form 4:2) <-> CO2 + H+ + 2-Methylbutanoyl-CoA + Ferredoxin (reduced form 4:2)  (cytosol)

70. Formyl-CoA Transferase, EC 2.8.3.16
   Formyl-CoA + Oxalate <-> Formate + Oxalyl-CoA  (cytosol)
   Genes: YP_145153.1

71. Oxalyl-CoA decarboxylase, EC 4.1.1.8
   H+ + Oxalyl-CoA -> CO2 + Formyl-CoA  (cytosol)

Genes: YP_144325.1, YP_143399.1, YP_145255.1, YP_144551.1, YP_144003.1, YP_144131.1, YP_145306.1, YP_144527.1, YP_144590.1, YP_144261.1, YP_144642.1, YP_144768.1, YP_145318.1, YP_143697.1, YP_144452.1, YP_145153.1, YP_145006.1, YP_143861.1, YP_144913.1, YP_145272.1, YP_145354.1, YP_143770.1, YP_143771.1, YP_143331.1, YP_143769.1, YP_145381.1, YP_144258.1, YP_145485.1, YP_144218.1, YP_145271.1, YP_145273.1, YP_144611.1, YP_144727.1, YP_145016.1, YP_145017.1, YP_143992.1, YP_143747.1, YP_144829.1, YP_143658.1, YP_143958.1, YP_144304.1, YP_144512.1, YP_143744.1, YP_145478.1, YP_145480.1, YP_144234.1, YP_143556.1, YP_144253.1, YP_143777.1, YP_144232.1, YP_145228.1, YP_144775.1, YP_145089.1, YP_143619.1, YP_143916.1, YP_144322.1, YP_143590.1, YP_143745.1, YP_143746.1, YP_143503.1, YP_143857.1, YP_145337.1